L-proline biosynthesis in Amphibalanus amphitrite

Class: Amino-acid biosynthesis. Proteins placed by automatic annotation (unreviewed entries).

Sub-pathway: L-glutamate 5-semialdehyde from L-glutamate
Step 2 of 2: glutamate-5-semialdehyde dehydrogenase (EC 1.2.1.41); glutamate 5-kinase (EC 2.7.2.11). Genes: Aldh18a1 (FJT64_011255, A0A6A4VG56)
  L-glutamate 5-semialdehyde + phosphate + NADP(+) = L-glutamyl 5-phosphate + NADPH + H(+) [RHEA:19541]
  L-glutamate + ATP = L-glutamyl 5-phosphate + ADP [RHEA:14877]

Sub-pathway: L-glutamate 5-semialdehyde from L-ornithine
Step 1 of 1: ornithine aminotransferase (EC 2.6.1.13). Genes: Oat_0 (FJT64_012891, A0A6A4VB46), Oat_2 (FJT64_025104, A0A6A4WGP7), DCX-EMAP_1 (FJT64_020807, A0A6A4WVS1)
  a 2-oxocarboxylate + L-ornithine = L-glutamate 5-semialdehyde + an L-alpha-amino acid [RHEA:13877]

Sub-pathway: L-proline from L-glutamate 5-semialdehyde
Step 1 of 1: pyrroline-5-carboxylate reductase (EC 1.5.1.2). Genes: pycr3_2 (FJT64_002397, A0A6A4WSI5), PYCR2_1 (FJT64_009153, A0A6A4WY12)
  L-proline + NADP(+) = (S)-1-pyrroline-5-carboxylate + NADPH + 2 H(+) [RHEA:14109]
  L-proline + NAD(+) = (S)-1-pyrroline-5-carboxylate + NADH + 2 H(+) [RHEA:14105]

Not placed at a step:
Other members. Genes: pycr3_0 (FJT64_012168, A0A6A4VDJ6), PYCR3_9 (FJT64_003997, A0A6A4VUY8), PYCR3_7 (FJT64_027948, A0A6A4W640), PYCR3_5 (FJT64_026766, A0A6A4W673), PYCR3_0 (FJT64_022517, A0A6A4WDZ1), PYCR3_4 (FJT64_022812, A0A6A4WHN0), pycr3_1 (FJT64_021167, A0A6A4WZN5)
